L-isoleucine biosynthesis in Nocardia otitidiscaviarum

Class: Amino-acid biosynthesis. Proteins placed by automatic annotation (unreviewed entries).

Sub-pathway: 2-oxobutanoate from L-threonine
Step 1 of 1: threonine ammonia-lyase (EC 4.3.1.19). Genes: ilvA_1 (NCTC1934_05485, A0A379JHV8)
  L-threonine = 2-oxobutanoate + NH4(+) [RHEA:22108]

Sub-pathway: L-isoleucine from 2-oxobutanoate
Step 1 of 4: acetolactate synthase (EC 2.2.1.6). Genes: ilvB (NCTC1934_01499, A0A378YBQ0), ilvH (NCTC1934_03573, A0A378YR58), ilvB1 (NCTC1934_03572, A0A378YRE8), iolD (NCTC1934_04064, A0A378YS55), gcl (NCTC1934_04048, A0A378YTT1)
  2 pyruvate + H(+) = (2S)-2-acetolactate + CO2 [RHEA:25249]
Step 2 of 4: ketol-acid reductoisomerase (NADP(+)) (EC 1.1.1.86); ketol-acid reductoisomerase [NAD(P)(+)] (EC 1.1.1.383). Genes: ilvC (NCTC1934_03574, A0A378YPC7)
  (2R)-2,3-dihydroxy-3-methylbutanoate + NADP(+) = (2S)-2-acetolactate + NADPH + H(+) [RHEA:22068]
  (2R,3R)-2,3-dihydroxy-3-methylpentanoate + NADP(+) = (S)-2-ethyl-2-hydroxy-3-oxobutanoate + NADPH + H(+) [RHEA:13493]
Step 3 of 4: dihydroxy-acid dehydratase (EC 4.2.1.9). Genes: ilvD_1 (NCTC1934_03570, A0A378YP34), ilvD_2 (NCTC1934_06382, A0A379JKC7)
  (2R)-2,3-dihydroxy-3-methylbutanoate = 3-methyl-2-oxobutanoate + H2O [RHEA:24809]
  (2R,3R)-2,3-dihydroxy-3-methylpentanoate = (S)-3-methyl-2-oxopentanoate + H2O [RHEA:27694]
Step 3 of 4: dihydroxy-acid dehydratase (EC 4.2.1.9). Genes: ilvD_3 (NCTC1934_06836, A0A379JLK1)
  (2R,3R)-2,3-dihydroxy-3-methylpentanoate = (S)-3-methyl-2-oxopentanoate + H2O [RHEA:27694]
  (2R)-2,3-dihydroxy-3-methylbutanoate = 3-methyl-2-oxobutanoate + H2O [RHEA:24809]
Step 4 of 4: branched-chain-amino-acid transaminase (EC 2.6.1.42). Genes: ilvE (NCTC1934_05244, A0A379JGZ7)
  L-leucine + 2-oxoglutarate = 4-methyl-2-oxopentanoate + L-glutamate [RHEA:18321]
  L-valine + 2-oxoglutarate = 3-methyl-2-oxobutanoate + L-glutamate [RHEA:24813]
  L-isoleucine + 2-oxoglutarate = (S)-3-methyl-2-oxopentanoate + L-glutamate [RHEA:24801]
